# Glutathione metabolism - Shewanella marisflavi
KEGG pathway smav00480
Organism: Shewanella marisflavi (Prokaryotes > Bacteria > other Gammaproteobacteria > Shewanella)
Genes are placed on KEGG's reference pathway by orthology. The organism may not use every step.
Class: Metabolism > Metabolism of other amino acids

Glutathione biosynthesis, glutamate => glutathione (module M00118, complete in this genome)
Step 1: L-Glutamate => gamma-L-Glutamyl-L-cysteine. ATP + L-Glutamate + L-Cysteine <=> ADP + Orthophosphate + gamma-L-Glutamyl-L-cysteine (R00894, EC 6.3.2.2). Catalysed by glutamate---cysteine ligase: CFF01_13230.
Step 2: gamma-L-Glutamyl-L-cysteine => Glutathione. ATP + gamma-L-Glutamyl-L-cysteine + Glycine <=> ADP + Orthophosphate + Glutathione (R00497, EC 6.3.2.3). Catalysed by glutathione synthase: CFF01_04960, CFF01_15980.

Further reactions
- 5-Oxoproline => L-Glutamate. ATP + 5-Oxoproline + 2 H2O <=> ADP + Orthophosphate + L-Glutamate (R00251, EC 3.5.2.9). Catalysed by 5-oxoprolinase (ATP-hydrolysing) subunit A: CFF01_00030; 5-oxoprolinase (ATP-hydrolysing) subunit B: CFF01_00040; 5-oxoprolinase (ATP-hydrolysing) subunit C: CFF01_00035.
- NADPH + Glutathione disulfide => NADP+ + Glutathione. 2 Glutathione + NADP+ <=> Glutathione disulfide + NADPH + H+ (R00115, EC 1.8.1.7). Catalysed by glutathione reductase (NADPH): CFF01_18150.
- Glutathione => Glutathione disulfide. Hydrogen peroxide + 2 Glutathione <=> Glutathione disulfide + 2 H2O (R00274, EC 1.11.1.9). Catalysed by glutathione peroxidase: CFF01_05700.
- Glutathione => Cys-Gly + L-Glutamate. Glutathione + H2O <=> Cys-Gly + L-Glutamate (R00494, EC 3.4.19.13). Catalysed by gamma-glutamyltranspeptidase / glutathione hydrolase: ggt (CFF01_08465).
- Cys-Gly => Glycine + L-Cysteine. Cys-Gly + H2O <=> L-Cysteine + Glycine (R00899, EC 3.4.11.1, 3.4.11.2, 3.4.11.23, 3.4.13.-). Catalysed by leucyl aminopeptidase: CFF01_14690, CFF01_05130, CFF01_01620, CFF01_10965; aminopeptidase N: CFF01_15330, CFF01_10380; dipeptidase D: CFF01_05125, CFF01_08455; PepB aminopeptidase: CFF01_15730.
- Glutathione + L-Amino acid => (5-L-Glutamyl)-L-amino acid + Cys-Gly. Glutathione + L-Amino acid <=> Cys-Gly + (5-L-Glutamyl)-L-amino acid (R01262, EC 2.3.2.2). Catalysed by gamma-glutamyltranspeptidase / glutathione hydrolase: ggt.
- RX + Glutathione => R-S-Glutathione. RX + Glutathione <=> Halide + R-S-Glutathione (R03522, EC 2.5.1.18). Catalysed by glutathione S-transferase: CFF01_00140, CFF01_14880, CFF01_04435, CFF01_15210, CFF01_10495.
- R-S-Glutathione => R-S-Cysteinylglycine + L-Glutamate. R-S-Glutathione + H2O <=> R-S-Cysteinylglycine + L-Glutamate (R03916, EC 2.3.2.2). Catalysed by gamma-glutamyltranspeptidase / glutathione hydrolase: ggt.
- R-S-Cysteinylglycine => S-Substituted L-cysteine + Glycine. R-S-Cysteinylglycine + H2O <=> S-Substituted L-cysteine + Glycine (R04951, EC 3.4.11.1, 3.4.11.2, 3.4.11.23, 3.4.13.-). Catalysed by leucyl aminopeptidase: CFF01_14690, CFF01_05130, CFF01_01620, CFF01_10965; aminopeptidase N: CFF01_15330, CFF01_10380; dipeptidase D: CFF01_05125, CFF01_08455; PepB aminopeptidase: CFF01_15730.
- Glutathione => Glutathione disulfide. 2 Glutathione + ROOH <=> Glutathione disulfide + H2O + ROH (R12578, EC 1.11.1.27). Catalysed by glutaredoxin/glutathione-dependent peroxiredoxin: CFF01_18070.
- NADP+ => NADPH. Isocitrate + NADP+ <=> 2-Oxoglutarate + CO2 + NADPH + H+ (R00267, EC 1.1.1.42). Catalysed by isocitrate dehydrogenase: CFF01_11530.
- NADP+ => NADPH. 6-Phospho-D-gluconate + NADP+ <=> D-Ribulose 5-phosphate + CO2 + NADPH + H+ (R01528, EC 1.1.1.44). Catalysed by 6-phosphogluconate dehydrogenase: CFF01_06500.
- NADP+ => NADPH. beta-D-Glucose 6-phosphate + NADP+ <=> D-Glucono-1,5-lactone 6-phosphate + NADPH + H+ (R02736, EC 1.1.1.363, 1.1.1.49). Catalysed by glucose-6-phosphate 1-dehydrogenase: zwf (CFF01_09085).
- L-Ornithine => Putrescine. L-Ornithine <=> Putrescine + CO2 (R00670, EC 4.1.1.17). Catalysed by ornithine decarboxylase: CFF01_16710.
- Putrescine => Spermidine. S-Adenosylmethioninamine + Putrescine <=> 5'-Methylthioadenosine + Spermidine (R01920, EC 2.5.1.16). Catalysed by spermidine synthase: CFF01_03075.
- Cadaverine => Aminopropylcadaverine. S-Adenosylmethioninamine + Cadaverine <=> 5'-Methylthioadenosine + Aminopropylcadaverine (R08359, EC 2.5.1.16). Catalysed by spermidine synthase: CFF01_03075.

Modules complete in this genome
- Glutathione biosynthesis, glutamate => glutathione (M00118)
